MapMan bin: Amino acid metabolism > biosynthesis > aspartate family > asparagine > omega-amidase
Species: Saccharum spontaneum
Database: MapMan bin assignment (PLAZA 5.0)
Identifier: 4.1.2.1.4
Parent bin: Amino acid metabolism > biosynthesis > aspartate family > asparagine

Genes assigned to this bin (7):
- Sspon.01G0051030-1C
- Sspon.01G0051030-1P
- Sspon.01G0051030-2D
- Sspon.01G0057530-1D
- Sspon.01G0057540-1D
- Sspon.08G0012130-1A
- Sspon.08G0012130-3C
